AMP biosynthesis via salvage pathway in Pseudomonas fildesensis

Class: Purine metabolism. Proteins placed by automatic annotation (unreviewed entries).

Sub-pathway: AMP from ADP
Step 1 of 1: adenylate kinase (EC 2.7.4.3). Genes: adk (ACR52_02180, A0A0J8G4K0)
  AMP + ATP = 2 ADP [RHEA:12973]

Sub-pathway: AMP from adenine
Step 1 of 1: adenine phosphoribosyltransferase (EC 2.4.2.7). Genes: apt (ACR52_03710, A0A0J8G739)
  AMP + diphosphate = 5-phospho-alpha-D-ribose 1-diphosphate + adenine [RHEA:16609]
